Organism: Prodigiosinella confusarubida. Proteins placed by automatic annotation (unreviewed entries).

Sub-pathway: heme O from protoheme
Step 1 of 1: heme o synthase (EC 2.5.1.141). Genes: cyoE (Ser39006_019000, A0A2I5TQS8)
  heme b + (2E,6E)-farnesyl diphosphate + H2O = Fe(II)-heme o + diphosphate [RHEA:28070]

Pathway: heme O biosynthesis (porphyrin-containing compound metabolism) in Prodigiosinella confusarubida.
